Pathway: C5-Branched dibasic acid metabolism - Methylogaea oryzae
KEGG pathway moz00660
Organism: Methylogaea oryzae (Prokaryotes > Bacteria > other Gammaproteobacteria > Methylogaea)
The steps and any description are KEGG's general ones. This genome's genes are matched to them by orthology.
Only part of this genome's gene assignments is listed here.
Class: Metabolism > Carbohydrate metabolism

[Isoleucine biosynthesis, pyruvate => 2-oxobutanoate (module M00535, partly present)]
1. Pyruvate => (R)-2-Methylmalate. Reaction R07399.
2. (R)-2-Methylmalate <=> 2-Methylmaleate. (R)-2-Methylmalate <=> 2-Methylmaleate + H2O (R03896, EC 4.2.1.35). Catalysed by 3-isopropylmalate/(R)-2-methylmalate dehydratase large subunit: leuC (MoryE10_19490); 3-isopropylmalate/(R)-2-methylmalate dehydratase small subunit: leuD (MoryE10_19480).
3. 2-Methylmaleate <=> D-erythro-3-Methylmalate. 2-Methylmaleate + H2O <=> D-erythro-3-Methylmalate (R03898, EC 4.2.1.35). Catalysed by 3-isopropylmalate/(R)-2-methylmalate dehydratase large subunit: leuC; 3-isopropylmalate/(R)-2-methylmalate dehydratase small subunit: leuD.
4. D-erythro-3-Methylmalate <=> 2-Oxobutanoate. 2-Oxobutanoate + CO2 + NADH + H+ <=> D-erythro-3-Methylmalate + NAD+ (R00994, EC 1.1.1.85). Catalysed by 3-isopropylmalate dehydrogenase: leuB (MoryE10_19470).

[Further reactions]
  Pyruvate => (S)-2-Acetolactate. (S)-2-Acetolactate + CO2 <=> 2 Pyruvate (R00226, EC 2.2.1.6). Catalysed by acetolactate synthase I/II/III large subunit: MoryE10_32250; acetolactate synthase I/III small subunit: ilvH (MoryE10_22450).
  (S)-2-Acetolactate => (R)-Acetoin. (S)-2-Acetolactate <=> (R)-Acetoin + CO2 (R02948, EC 4.1.1.5). Catalysed by acetolactate decarboxylase: alsD (MoryE10_08290).
  Propanoyl-CoA + Glyoxylate <=> L-erythro-3-Methylmalyl-CoA (R00934, EC 4.1.3.24). Catalysed by malyl-CoA/(S)-citramalyl-CoA lyase: MoryE10_14040.
  (3S)-Citramalyl-CoA <=> Pyruvate. (3S)-Citramalyl-CoA <=> Acetyl-CoA + Pyruvate (R00237, EC 4.1.3.25). Catalysed by malyl-CoA/(S)-citramalyl-CoA lyase: MoryE10_14040.
